AMP biosynthesis via salvage pathway in Aspergillus thermomutatus

Class: Purine metabolism. Proteins placed by automatic annotation (unreviewed entries).

Sub-pathway: AMP from adenine
Step 1 of 1: adenine phosphoribosyltransferase (EC 2.4.2.7). Genes: CDV56_100050 (A0A397GQS3)
  AMP + diphosphate = 5-phospho-alpha-D-ribose 1-diphosphate + adenine [RHEA:16609]

Sub-pathway: AMP from adenosine
Step 1 of 1: adenosine kinase (EC 2.7.1.20). Genes: CDV56_106131 (A0A397GS90)
  adenosine + ATP = AMP + ADP + H(+) [RHEA:20824]
